Dimethylallyl diphosphate biosynthesis in Pseudomonas cavernae

Class: Isoprenoid biosynthesis. Proteins placed by automatic annotation (unreviewed entries).

Sub-pathway: dimethylallyl diphosphate from (2E)-4-hydroxy-3-methylbutenyl diphosphate
Step 1 of 1: 4-hydroxy-3-methylbut-2-enyl diphosphate reductase (EC 1.17.7.4). Genes: ispH (D3880_19055, A0A385Z9I2)
  dimethylallyl diphosphate + 2 oxidized [2Fe-2S]-[ferredoxin] + H2O = (2E)-4-hydroxy-3-methylbut-2-enyl diphosphate + 2 reduced [2Fe-2S]-[ferredoxin] + 2 H(+) [RHEA:24825]
  isopentenyl diphosphate + 2 oxidized [2Fe-2S]-[ferredoxin] + H2O = (2E)-4-hydroxy-3-methylbut-2-enyl diphosphate + 2 reduced [2Fe-2S]-[ferredoxin] + 2 H(+) [RHEA:24488]
